Organism: Setaria viridis
Source: MapMan bin assignment (PLAZA 5.0)

Genes assigned to this bin (2):
- LOC117836625 (benzaldehyde dehydrogenase, mitochondrial)
- LOC117852750 (benzaldehyde dehydrogenase, mitochondrial)

MapMan bin: Carbohydrate metabolism > fermentation > acetic acid biosynthesis > aldehyde dehydrogenase (ALDH2B)
Identifier: 3.11.1.3
Parent bin: Carbohydrate metabolism > fermentation > acetic acid biosynthesis
